Organism: Streptomyces vietnamensis. Proteins placed by automatic annotation (unreviewed entries).

Sub-pathway: D-alanine from L-alanine
Step 1 of 1: alanine racemase (EC 5.1.1.1). Genes: SVTN_23035 (A0A0B5HY07)
  L-alanine = D-alanine [RHEA:20249]

Pathway: D-alanine biosynthesis (amino-acid biosynthesis) in Streptomyces vietnamensis.
